# congenital myopathy 5

Organism: Mus musculus
Source: Rat Genome Database disease ontology annotations
Evidence codes: ISO sequence orthology

A congenital myopathy that is characterized by the onset of muscle weakness in infancy manifest as neonatal hypotonia, delayed motor development, and often distal contractures and that has material basis in homozygous or compound heterozygous mutation in the gene encoding titin (TTN) on chromosome 2q31.

Genes annotated directly (6):
- Bap1 (Brca1 associated protein 1): ISO from ClinVar PMID:25741868
- Cbl (Cbl proto-oncogene): ISO from ClinVar PMID:19571318
- Dysf (dysferlin): ISO from ClinVar PMID:25741868
- Flna (filamin, alpha): ISO from ClinVar PMID:25326637
- Ndufa9 (NADH:ubiquinone oxidoreductase subunit A9): ISO from ClinVar PMID:25326637
- Ttn (titin): ISO from CTD; ISO from OMIM; ISO from ClinVar PMID:17576681

Identifier: DOID:0081341
Synonyms: CMYO5; CMYP5; Congenital Myopathy 5 with Cardiomyopathy; Early-Onset Myopathy with Fatal Cardiomyopathy; EOMFC; Salih Cmd
Parent terms: is a cardiomyopathy; is a autosomal recessive disease; is a congenital myopathy
